Phenylacetate degradation in Crystallibacter crystallopoietes

Class: Aromatic compound metabolism. Proteins placed by automatic annotation (unreviewed entries).

Member: phenylacetate--CoA ligase (EC 6.2.1.30). Genes: SAMN04489742_3020 (A0A1H1EP71)
  2-phenylacetate + ATP + CoA = phenylacetyl-CoA + AMP + diphosphate [RHEA:20956]
